L-lysine biosynthesis via DAP pathway in Arthrobacter rhombi

Class: Amino-acid biosynthesis. Proteins placed by automatic annotation (unreviewed entries).

Sub-pathway: (S)-tetrahydrodipicolinate from L-aspartate
Step 1 of 4: aspartate kinase (EC 2.7.2.4). Genes: FM101_10290 (A0A1R4GGH0)
  L-aspartate + ATP = 4-phospho-L-aspartate + ADP [RHEA:23776]
Step 2 of 4: aspartate-semialdehyde dehydrogenase (EC 1.2.1.11). Genes: FM101_09885 (A0A1R4GEB2)
  L-aspartate 4-semialdehyde + phosphate + NADP(+) = 4-phospho-L-aspartate + NADPH + H(+) [RHEA:24284]
Step 3 of 4: 4-hydroxy-tetrahydrodipicolinate synthase (EC 4.3.3.7). Genes: dapA (FM101_06895, A0A1R4G0A8)
  L-aspartate 4-semialdehyde + pyruvate = (2S,4S)-4-hydroxy-2,3,4,5-tetrahydrodipicolinate + H2O + H(+) [RHEA:34171]

Sub-pathway: LL-2,6-diaminopimelate from (S)-tetrahydrodipicolinate (succinylase route)
Step 1 of 3: 2,3,4,5-tetrahydropyridine-2,6-dicarboxylate N-succinyltransferase (EC 2.3.1.117). Genes: dapD (FM101_11250, A0A1R4GKK1)
  (S)-2,3,4,5-tetrahydrodipicolinate + succinyl-CoA + H2O = (S)-2-succinylamino-6-oxoheptanedioate + CoA [RHEA:17325]
Step 3 of 3: succinyl-diaminopimelate desuccinylase (EC 3.5.1.18). Genes: FM101_10355 (A0A1R4GGU8)
  N-succinyl-(2S,6S)-2,6-diaminopimelate + H2O = (2S,6S)-2,6-diaminopimelate + succinate [RHEA:22608]

Sub-pathway: DL-2,6-diaminopimelate from LL-2,6-diaminopimelate
Step 1 of 1: diaminopimelate epimerase (EC 5.1.1.7). Genes: dapF (FM101_06835, A0A1R4G019)
  (2S,6S)-2,6-diaminopimelate = meso-2,6-diaminopimelate [RHEA:15393]

Sub-pathway: L-lysine from DL-2,6-diaminopimelate
Step 1 of 1: diaminopimelate decarboxylase (EC 4.1.1.20). Genes: lysA (FM101_09680, A0A1R4GD85)
  meso-2,6-diaminopimelate + H(+) = L-lysine + CO2 [RHEA:15101]
